Organism: Mus musculus (translated from human by orthology)
Evidence: text mining, prediction, high-throughput screens or automatic expansion of pathway diagrams; not curated as such by hand

Text-mined or predicted regulation:
1. Transcription factors without a cited paper, each regulates transcription of [this gene product]: Ctcf, Egr1, Foxa1, Mitf, Stat1, Tfap2c, Znf263 [PAZAR, DoRothEA confidence D]

Target: Klrg2
Identifier: A0A0J9YTT0